Protoheme biosynthesis in Streptomyces pactum

Class: Porphyrin-containing compound metabolism. Proteins placed by automatic annotation (unreviewed entries).

Member: coproporphyrinogen III oxidase (coproporphyrin-forming) (EC 1.3.3.15). Genes: B1H29_00660 (A0A1S6J1M7), B1H29_08535 (A0A1S6J5B8)
  coproporphyrinogen III + 3 O2 = coproporphyrin III + 3 H2O2 [RHEA:43436]
Member: coproporphyrin ferrochelatase (EC 4.99.1.9). Genes: cpfC (B1H29_09505, A0A1S6J5T0)
  Fe-coproporphyrin III + 2 H(+) = coproporphyrin III + Fe(2+) [RHEA:49572]
